Organism: Batrachochytrium dendrobatidis JAM81. Proteins placed by automatic annotation (unreviewed entries).

Sub-pathway: malonyl-CoA from acetyl-CoA
Step 1 of 1: biotin carboxylase (EC 6.3.4.14); acetyl-CoA carboxylase (EC 6.4.1.2). Genes: BATDEDRAFT_18673 (F4NUF3)
  N(6)-biotinyl-L-lysyl-[protein] + hydrogencarbonate + ATP = N(6)-carboxybiotinyl-L-lysyl-[protein] + ADP + phosphate + H(+) [RHEA:13501]
  hydrogencarbonate + acetyl-CoA + ATP = malonyl-CoA + ADP + phosphate + H(+) [RHEA:11308]

Pathway: malonyl-CoA biosynthesis (lipid metabolism) in Batrachochytrium dendrobatidis JAM81.
